MapMan bin: Photosynthesis > photophosphorylation > photosystem II > assembly > assembly factor (PAM68)
Species: Petunia axillaris
Database: MapMan bin assignment (PLAZA 5.0)
Identifier: 1.1.1.3.14
Parent bin: Photosynthesis > photophosphorylation > photosystem II > assembly

Genes assigned to this bin (2):
- Peaxi162Scf00444g00223
- Peaxi162Scf00876g00412
